7-cyano-7-deazaguanine biosynthesis in Flavobacterium cerinum

Class: Purine metabolism. Proteins placed by automatic annotation (unreviewed entries).

Member: 6-carboxytetrahydropterin synthase (EC 4.1.2.50). Genes: EPI11_14355 (A0A3S3TVE5), EPI11_04180 (A0A3S4T338)
  7,8-dihydroneopterin 3'-triphosphate + H2O = 6-carboxy-5,6,7,8-tetrahydropterin + triphosphate + acetaldehyde + 2 H(+) [RHEA:27966]
Member: 7-carboxy-7-deazaguanine synthase (EC 4.3.99.3). Genes: queE (EPI11_15135, A0A444GMJ1)
  6-carboxy-5,6,7,8-tetrahydropterin + H(+) = 7-carboxy-7-carbaguanine + NH4(+) [RHEA:27974]
